Ubiquinone biosynthesis in Ephemerocybe angulata

Class: Cofactor biosynthesis. Proteins placed by automatic annotation (unreviewed entries).

Member: 2-methoxy-6-polyprenyl-1,4-benzoquinol methylase (EC 2.1.1.201). Genes: COQ5 (DFP72DRAFT_891213, A0A8H6M929)
  a 2-methoxy-6-(all-trans-polyprenyl)benzene-1,4-diol + S-adenosyl-L-methionine = a 5-methoxy-2-methyl-3-(all-trans-polyprenyl)benzene-1,4-diol + S-adenosyl-L-homocysteine + H(+) [RHEA:28286]
Member: 3-demethylubiquinol 3-O-methyltransferase (EC 2.1.1.64); polyprenyldihydroxybenzoate methyltransferase (EC 2.1.1.114). Genes: COQ3 (D9611_014261, A0A8H5BT88), COQ3 (DFP72DRAFT_1031152, A0A8H6MDC7)
  a 3-demethylubiquinol + S-adenosyl-L-methionine = a ubiquinol + S-adenosyl-L-homocysteine + H(+) [RHEA:44380]
  a 3-demethylubiquinone + S-adenosyl-L-methionine = a ubiquinone + S-adenosyl-L-homocysteine [RHEA:81215]
  a 3,4-dihydroxy-5-(all-trans-polyprenyl)benzoate + S-adenosyl-L-methionine = a 4-hydroxy-3-methoxy-5-(all-trans-polyprenyl)benzoate + S-adenosyl-L-homocysteine + H(+) [RHEA:44452]
Member: 4-hydroxybenzoate polyprenyltransferase (EC 2.5.1.39). Genes: D9611_002368 (A0A8H5C3H5), DFP72DRAFT_1017989 (A0A8H6LY70)
  an all-trans-polyprenyl diphosphate + 4-hydroxybenzoate = a 4-hydroxy-3-(all-trans-polyprenyl)benzoate + diphosphate [RHEA:44504]
Member: 3-demethoxyubiquinol 3-hydroxylase (EC 1.14.99.60). Genes: COQ7 (D9611_004382, A0A8H5BJQ7), COQ7 (DFP72DRAFT_798662, A0A8H6MGJ2)
  a 5-methoxy-2-methyl-3-(all-trans-polyprenyl)benzene-1,4-diol + AH2 + O2 = a 3-demethylubiquinol + A + H2O [RHEA:50908]
Member: 4-hydroxy-3-methoxy-5-polyprenylbenzoate decarboxylase (EC 4.1.1.130). Genes: COQ4 (D9611_001994, A0A8H5CJA7), COQ4 (DFP72DRAFT_990120, A0A8H6HYN3)
  a 4-hydroxy-3-methoxy-5-(all-trans-polyprenyl)benzoate + H(+) = a 2-methoxy-6-(all-trans-polyprenyl)phenol + CO2 [RHEA:81179]
Member: 2-methoxy-6-polyprenylphenol 4-hydroxylase (EC 1.14.15.46); 4-hydroxy-3-polyprenylbenzoate 5-hydroxylase (EC 1.14.15.45). Genes: COQ6 (D9611_006401, A0A8H5C7D7), COQ6 (DFP72DRAFT_625698, A0A8H6I9V9)
  a 2-methoxy-6-(all-trans-polyprenyl)phenol + 2 reduced [2Fe-2S]-[ferredoxin] + O2 + 2 H(+) = a 2-methoxy-6-(all-trans-polyprenyl)benzene-1,4-diol + 2 oxidized [2Fe-2S]-[ferredoxin] + H2O [RHEA:81183]
  a 4-hydroxy-3-(all-trans-polyprenyl)benzoate + 2 reduced [2Fe-2S]-[ferredoxin] + O2 + 2 H(+) = a 3,4-dihydroxy-5-(all-trans-polyprenyl)benzoate + 2 oxidized [2Fe-2S]-[ferredoxin] + H2O [RHEA:81195]
Other members. Genes: D9611_001823 (A0A8H5CI86), COQ5 (D9611_008771, A0A8H5FJK9), DFP72DRAFT_848248 (A0A8H6HWD2)
